CDP-diacylglycerol biosynthesis in Henriciella algicola

Class: Phospholipid metabolism. Proteins placed by automatic annotation (unreviewed entries).

Sub-pathway: CDP-diacylglycerol from sn-glycerol 3-phosphate
Step 3 of 3: phosphatidate cytidylyltransferase (EC 2.7.7.41). Genes: D1222_11110 (A0A399RE26)
  a 1,2-diacyl-sn-glycero-3-phosphate + CTP + H(+) = a CDP-1,2-diacyl-sn-glycerol + diphosphate [RHEA:16229]
